Dimethylallyl diphosphate biosynthesis in Glaciimonas soli

Class: Isoprenoid biosynthesis. Proteins placed by automatic annotation (unreviewed entries).

Sub-pathway: dimethylallyl diphosphate from (2E)-4-hydroxy-3-methylbutenyl diphosphate
Step 1 of 1: 4-hydroxy-3-methylbut-2-enyl diphosphate reductase (EC 1.17.7.4). Genes: ispH (GEV47_15195, A0A843YXV9)
  dimethylallyl diphosphate + 2 oxidized [2Fe-2S]-[ferredoxin] + H2O = (2E)-4-hydroxy-3-methylbut-2-enyl diphosphate + 2 reduced [2Fe-2S]-[ferredoxin] + 2 H(+) [RHEA:24825]
  isopentenyl diphosphate + 2 oxidized [2Fe-2S]-[ferredoxin] + H2O = (2E)-4-hydroxy-3-methylbut-2-enyl diphosphate + 2 reduced [2Fe-2S]-[ferredoxin] + 2 H(+) [RHEA:24488]
